Organism: Aquimarina algiphila. Proteins placed by automatic annotation (unreviewed entries).

Sub-pathway: (S)-dihydroorotate from bicarbonate
Step 1 of 3: carbamoyl-phosphate synthase (glutamine-hydrolyzing) (EC 6.3.5.5); glutaminase (EC 3.5.1.2). Genes: carA (FOF46_02515, A0A554VR82)
  hydrogencarbonate + L-glutamine + 2 ATP + H2O = carbamoyl phosphate + L-glutamate + 2 ADP + phosphate + 2 H(+) [RHEA:18633]
  L-glutamine + H2O = L-glutamate + NH4(+) [RHEA:15889]
Step 2 of 3: aspartate carbamoyltransferase (EC 2.1.3.2). Genes: pyrB (FOF46_00615, A0A554VS51)
  carbamoyl phosphate + L-aspartate = N-carbamoyl-L-aspartate + phosphate + H(+) [RHEA:20013]

Sub-pathway: orotate from (S)-dihydroorotate (quinone route)
Step 1 of 1: dihydroorotate dehydrogenase (quinone) (EC 1.3.5.2). Genes: pyrD (FOF46_17940, A0A554VH81)
  (S)-dihydroorotate + a quinone = orotate + a quinol [RHEA:30187]

Sub-pathway: UMP from orotate
Step 1 of 2: orotate phosphoribosyltransferase (EC 2.4.2.10). Genes: pyrE (FOF46_19250, A0A554VGG0)
  orotidine 5'-phosphate + diphosphate = orotate + 5-phospho-alpha-D-ribose 1-diphosphate [RHEA:10380]
Step 2 of 2: orotidine-5'-phosphate decarboxylase (EC 4.1.1.23). Genes: pyrF (FOF46_09615, A0A554VLR7)
  orotidine 5'-phosphate + H(+) = UMP + CO2 [RHEA:11596]

Pathway: UMP biosynthesis via de novo pathway (pyrimidine metabolism) in Aquimarina algiphila.
